Phosphatidylethanolamine biosynthesis in Fusarium vanettenii 77-13-4

Class: Phospholipid metabolism. Proteins placed by automatic annotation (unreviewed entries).

Sub-pathway: phosphatidylethanolamine from CDP-diacylglycerol
Step 1 of 2: CDP-diacylglycerol--serine O-phosphatidyltransferase (EC 2.7.8.8). Genes: NECHADRAFT_59766 (C7YP61)
  a CDP-1,2-diacyl-sn-glycerol + L-serine = a 1,2-diacyl-sn-glycero-3-phospho-L-serine + CMP + H(+) [RHEA:16913]
Step 2 of 2: phosphatidylserine decarboxylase (EC 4.1.1.65). Genes: PSD2 (NECHADRAFT_69234, C7YTC4), PSD1 (NECHADRAFT_101889, C7Z1M7)
  a 1,2-diacyl-sn-glycero-3-phospho-L-serine + H(+) = a 1,2-diacyl-sn-glycero-3-phosphoethanolamine + CO2 [RHEA:20828]

Not placed at a step:
Other members. Genes: NECHADRAFT_95867 (C7Z034)
